A KEGG organism pathway
Organism: Orbus wheelerorum (Prokaryotes > Bacteria > other Gammaproteobacteria > Orbus)
Derived from the reference map by orthology, which does not show that the pathway is active here.

Genes:
  cysE (RHO14_00180): (GenBank) serine O-acetyltransferase [K00640; EC 2.3.1.30]
  RHO14_06145: polysaccharide pyruvyl transferase family protein [K16563]

The pathway described above: Exopolysaccharide biosynthesis - Orbus wheelerorum
KEGG pathway owh00543
Class: Metabolism > Glycan biosynthesis and metabolism

Extracellular polysaccharides or exopolysaccharides (EPS) are diverse macromolecules synthesized by microorganisms and secreted into the surrounding environment. Major parts of biofilms for bacterial communities are formed by exopolysaccharides, such as colonic acid, alginate, Psl polysaccharide, poly-N-acetyl-glucosamine and vibrio polysaccharide. Other examples of EPSs include amylovoran and stewartan in plant-pathogenic bacteria, as well as industrially used xanthan.
